MapMan bin: Protein modification > glycosylation > N-linked glycosylation > oligosaccharyl transferase (OST) complex > component STT3
Species: Oryza brachyantha
Database: MapMan bin assignment (PLAZA 5.0)
Identifier: 18.1.1.5.7
Parent bin: Protein modification > glycosylation > N-linked glycosylation > oligosaccharyl transferase (OST) complex

Genes assigned to this bin (2):
- LOC102709366 (dolichyl-diphosphooligosaccharide--protein glycosyltransferase subunit STT3A)
- LOC102717794 (dolichyl-diphosphooligosaccharide--protein glycosyltransferase subunit STT3B)
